One subsystem of AGORA2 Veillonella denticariosi JCM 15641, a genome-scale metabolic model of Veillonella denticariosi JCM 15641, version 2.01: 9 reactions and 5 genes.

reaction | equation | compartment | EC | gene rule | PMID
acetyl-CoA C-acyltransferase (butanoyl-CoA) (r) | Acetyl-CoA + Butanoyl-CoA <-> 3-Oxohexanoyl-CoA + CoA | cytosol | 2.3.1.16 | VEHSUH05_RS05755 or VEHSUH05_RS05755 | -
acetyl-CoA C-acyltransferase (hexanoyl-CoA) (r) | Acetyl-CoA + Hexanoyl-CoA (n-C6:0CoA) <-> 3-Oxooctanoyl-CoA + CoA | cytosol | 2.3.1.16 | VEHSUH05_RS05755 | -
acetyl-CoA C-acyltransferase (octanoyl-CoA) (r) | Acetyl-CoA + Octanoyl-CoA (n-C8:0CoA) <-> 3-Oxodecanoyl-CoA + CoA | cytosol | 2.3.1.16 | VEHSUH05_RS05755 | -
acetyl-CoA C-acyltransferase (decanoyl-CoA) (r) | Acetyl-CoA + Decanoyl-CoA (n-C10:0CoA) <-> 3-Oxododecanoyl-CoA + CoA | cytosol | 2.3.1.16 | VEHSUH05_RS05755 | -
acetyl-CoA C-acyltransferase (dodecanoyl-CoA) (r) | Acetyl-CoA + Dodecanoyl-CoA (n-C12:0CoA) <-> 3-Oxotetradecanoyl-CoA + CoA | cytosol | 2.3.1.16 | VEHSUH05_RS05755 | -
acetyl-CoA C-acyltransferase (tetradecanoyl-CoA) (r) | Acetyl-CoA + Tetradecanoyl-CoA (n-C14:0CoA) <-> 3-oxopalmitoyl-CoA(4-) + CoA | cytosol | 2.3.1.16 | VEHSUH05_RS05755 | -
Acetyl Coenzyme A Carboxylase | Acetyl-CoA + ATP + Bicarbonate -> ADP + H+ + Malonyl-CoA + phosphate | cytosol | 6.4.1.2 | VEHSUH05_RS08605 | -
Malonyl Coenzyme A-Acp Transacylase | acyl carrier protein + Malonyl-CoA <-> CoA + Malonyl-[acyl-carrier protein] | cytosol | 2.3.1.85 | VEHSUH05_RS05990 | -
Acetyl Coenzyme A Acp Transacylase | acyl carrier protein + Acetyl-CoA <-> Acetyl-ACP + CoA | cytosol | 2.3.1.38 | VEHSUH05_RS05980 and VEHSUH05_RS06010 | -

Genes: VEHSUH05_RS05755, VEHSUH05_RS08605, VEHSUH05_RS05980, VEHSUH05_RS06010, VEHSUH05_RS05990

Subsystem: Fatty acid oxidation